Organism: Desulfopila IMCC35008, genome GCF_010646885.2 (Thermodesulfobacteriota); 3 of 7 orthologous groups of one pathway present.

- Dut, dUTP pyrophosphatase (dUTPase) (COG0756; EC 3.6.1.23): GA520_RS13590 (WP_163338372.1, 155 aa)
- ThyX, Thymidylate synthase, FAD-dependent (COG1351; EC 2.1.1.148): GA520_RS10850 (WP_163336590.1, 308 aa)
- Tmk, Thymidylate kinase (COG0125; EC 2.7.4.9): GA520_RS04585 (WP_205749358.1, 207 aa)
Not found in this genome: NrdD (COG1328), Dcd (COG0717), Dut2 (COG4508), ThyA (COG0207)

Pathway or system: Thymidylate biosynthesis.
